A KEGG organism pathway
Organism: Echinococcus granulosus (hydatid tapeworm) (Eukaryotes > Animals > other Protostomes > Flatworms)
Derived from the reference map by orthology, which does not show that the pathway is active here.
Only part of this genome's gene assignments is listed here.

Reaction sequence 1
(1) alpha-D-Glucose => alpha-D-Glucose 6-phosphate. ATP + alpha-D-Glucose <=> ADP + alpha-D-Glucose 6-phosphate (R01786, EC 2.7.1.1). Catalysed by hexokinase: EGR_00990, EGR_01003, EGR_05849, EGR_05852. Alternatively: alpha-D-Glucose + ADP <=> alpha-D-Glucose 6-phosphate + AMP (R09085, EC 2.7.1.147). Catalysed by ADP-dependent glucokinase: EGR_09230.
(2) alpha-D-Glucose 6-phosphate <=> D-Fructose 6-phosphate (R13199, EC 5.3.1.9). Catalysed by glucose-6-phosphate isomerase: EGR_02782.
(3) D-Fructose 6-phosphate => D-Fructose 1,6-bisphosphate. ATP + D-Fructose 6-phosphate <=> ADP + D-Fructose 1,6-bisphosphate (R00756, EC 2.7.1.11). Catalysed by 6-phosphofructokinase 1: EGR_07554.
(4) D-Fructose 1,6-bisphosphate <=> Glycerone phosphate + D-Glyceraldehyde 3-phosphate (R01068, EC 4.1.2.13). Catalysed by fructose-bisphosphate aldolase, class I: EGR_00458, EGR_00968, EGR_00969, EGR_02622.
(5) Glycerone phosphate <=> D-Glyceraldehyde 3-phosphate. D-Glyceraldehyde 3-phosphate <=> Glycerone phosphate (R01015, EC 5.3.1.1). Catalysed by triosephosphate isomerase (TIM): EGR_08633.
(6) D-Glyceraldehyde 3-phosphate <=> 3-Phospho-D-glyceroyl phosphate. D-Glyceraldehyde 3-phosphate + Orthophosphate + NAD+ <=> 3-Phospho-D-glyceroyl phosphate + NADH + H+ (R01061, EC 1.2.1.12). Catalysed by glyceraldehyde 3-phosphate dehydrogenase (phosphorylating): EGR_03740, EGR_05325.
(7) 3-Phospho-D-glyceroyl phosphate <=> 3-Phospho-D-glycerate. ATP + 3-Phospho-D-glycerate <=> ADP + 3-Phospho-D-glyceroyl phosphate (R01512, EC 2.7.2.3). Catalysed by phosphoglycerate kinase: EGR_05752.
(8) 3-Phospho-D-glycerate <=> 2-Phospho-D-glycerate. 2-Phospho-D-glycerate <=> 3-Phospho-D-glycerate (R01518, EC 5.4.2.11). Catalysed by 2,3-bisphosphoglycerate-dependent phosphoglycerate mutase: EGR_00140, EGR_00439, EGR_00440.
(9) 2-Phospho-D-glycerate <=> Phosphoenolpyruvate. 2-Phospho-D-glycerate <=> Phosphoenolpyruvate + H2O (R00658, EC 4.2.1.11). Catalysed by enolase 1/2/3: EGR_07232, EGR_09630, EGR_09632.
(10) Phosphoenolpyruvate => Pyruvate. ATP + Pyruvate <=> ADP + Phosphoenolpyruvate (R00200, EC 2.7.1.40). Catalysed by pyruvate kinase: EGR_00892, EGR_02894, EGR_02895, EGR_04256, EGR_04448.

Reaction sequence 2
(1) Oxaloacetate => Phosphoenolpyruvate. GTP + Oxaloacetate <=> GDP + Phosphoenolpyruvate + CO2 (R00431, EC 4.1.1.32). Catalysed by phosphoenolpyruvate carboxykinase (GTP): EGR_07484. Alternatively: ITP + Oxaloacetate <=> IDP + Phosphoenolpyruvate + CO2 (R00726, EC 4.1.1.32). Catalysed by phosphoenolpyruvate carboxykinase (GTP): EGR_07484.
(2) Phosphoenolpyruvate <=> 2-Phospho-D-glycerate. Reaction R00658 (EGR_07232, EGR_09630, EGR_09632), as in step 9 of reaction sequence 1.
(3) 2-Phospho-D-glycerate <=> 3-Phospho-D-glycerate. Reaction R01518 (EGR_00140, EGR_00439, EGR_00440), as in step 8 of reaction sequence 1.
(4) 3-Phospho-D-glycerate <=> 3-Phospho-D-glyceroyl phosphate. Reaction R01512 (EGR_05752), as in step 7 of reaction sequence 1.
(5) 3-Phospho-D-glyceroyl phosphate <=> D-Glyceraldehyde 3-phosphate. Reaction R01061 (EGR_03740, EGR_05325), as in step 6 of reaction sequence 1.
(6) D-Glyceraldehyde 3-phosphate <=> Glycerone phosphate. Reaction R01015 (EGR_08633), as in step 5 of reaction sequence 1.
(7) Glycerone phosphate + D-Glyceraldehyde 3-phosphate <=> D-Fructose 1,6-bisphosphate. Reaction R01068 (EGR_00458, EGR_00968, EGR_00969, EGR_02622), as in step 4 of reaction sequence 1.
(8) D-Fructose 1,6-bisphosphate => D-Fructose 6-phosphate. D-Fructose 1,6-bisphosphate + H2O <=> D-Fructose 6-phosphate + Orthophosphate (R00762, EC 3.1.3.11). Catalysed by fructose-1,6-bisphosphatase I: EGR_07106.

Reaction sequence 3
(1) Pyruvate + Thiamin diphosphate => 2-(alpha-Hydroxyethyl)thiamine diphosphate. Pyruvate + Thiamin diphosphate <=> 2-(alpha-Hydroxyethyl)thiamine diphosphate + CO2 (R00014, EC 1.2.4.1). Catalysed by pyruvate dehydrogenase E1 component subunit alpha: EGR_07355; pyruvate dehydrogenase E1 component subunit beta: EGR_02085.
(2) 2-(alpha-Hydroxyethyl)thiamine diphosphate + Enzyme N6-(lipoyl)lysine <=> [Dihydrolipoyllysine-residue acetyltransferase] S-acetyldihydrolipoyllysine + Thiamin diphosphate (R03270, EC 1.2.4.1). Catalysed by pyruvate dehydrogenase E1 component subunit alpha: EGR_07355; pyruvate dehydrogenase E1 component subunit beta: EGR_02085.
(3) [Dihydrolipoyllysine-residue acetyltransferase] S-acetyldihydrolipoyllysine <=> Acetyl-CoA + Enzyme N6-(dihydrolipoyl)lysine. Acetyl-CoA + Enzyme N6-(dihydrolipoyl)lysine <=> CoA + [Dihydrolipoyllysine-residue acetyltransferase] S-acetyldihydrolipoyllysine (R02569, EC 2.3.1.12). Catalysed by pyruvate dehydrogenase E2 component (dihydrolipoyllysine-residue acetyltransferase): EGR_09744.
* Alternative to steps 1-3: Pyruvate => Acetyl-CoA. Pyruvate + CoA + NAD+ <=> Acetyl-CoA + CO2 + NADH + H+ (R00209, EC 1.2.1.104). Catalysed by pyruvate dehydrogenase E1 component subunit alpha: EGR_07355; pyruvate dehydrogenase E1 component subunit beta: EGR_02085; dihydrolipoyl dehydrogenase: EGR_01706; pyruvate dehydrogenase E2 component (dihydrolipoyllysine-residue acetyltransferase): EGR_09744.
(4) Enzyme N6-(dihydrolipoyl)lysine <=> Enzyme N6-(lipoyl)lysine. Enzyme N6-(dihydrolipoyl)lysine + NAD+ <=> Enzyme N6-(lipoyl)lysine + NADH + H+ (R07618, EC 1.8.1.4). Catalysed by dihydrolipoyl dehydrogenase: EGR_01706.

Further reactions
* alpha-D-Glucose <=> beta-D-Glucose (R01602, EC 5.1.3.3). Catalysed by aldose 1-epimerase: EGR_01570.
* beta-D-Glucose => beta-D-Glucose 6-phosphate. ATP + beta-D-Glucose <=> ADP + beta-D-Glucose 6-phosphate (R01600, EC 2.7.1.1). Catalysed by hexokinase: EGR_00990, EGR_01003, EGR_05849, EGR_05852.
* beta-D-Glucose <=> beta-D-Glucose 6-phosphate. beta-D-Glucose + ADP <=> beta-D-Glucose 6-phosphate + AMP (R09086, EC 2.7.1.147). Catalysed by ADP-dependent glucokinase: EGR_09230.
* alpha-D-Glucose 6-phosphate => alpha-D-Glucose. alpha-D-Glucose 6-phosphate + H2O <=> alpha-D-Glucose + Orthophosphate (R01788, EC 3.1.3.9). Catalysed by glucose-6-phosphatase: EGR_06935.
* alpha-D-Glucose 6-phosphate <=> beta-D-Glucose 6-phosphate (R02739, EC 5.3.1.9). Catalysed by glucose-6-phosphate isomerase: EGR_02782.
* alpha-D-Glucose 6-phosphate <=> beta-D-Fructose 6-phosphate (R02740, EC 5.3.1.9). Catalysed by glucose-6-phosphate isomerase: EGR_02782.
* 2,3-Bisphospho-D-glycerate => 2-Phospho-D-glycerate. 2,3-Bisphospho-D-glycerate + H2O <=> 2-Phospho-D-glycerate + Orthophosphate (R09532, EC 3.1.3.80). Catalysed by multiple inositol-polyphosphate phosphatase / 2,3-bisphosphoglycerate 3-phosphatase: EGR_04276.
* Acetate => Acetyl-CoA. ATP + Acetate + CoA <=> AMP + Diphosphate + Acetyl-CoA (R00235, EC 6.2.1.1). Catalysed by acetyl-CoA synthetase: EGR_07909.
* Acetaldehyde <=> Acetate. Acetaldehyde + NAD+ + H2O <=> Acetate + NADH + H+ (R00710, EC 1.2.1.3). Catalysed by aldehyde dehydrogenase (NAD+): EGR_03415, EGR_07699.
* Acetaldehyde <=> Acetate. Acetaldehyde + NADP+ + H2O <=> Acetate + NADPH + H+ (R00711, EC 1.2.1.5). Catalysed by aldehyde dehydrogenase (NAD(P)+): EGR_03672.
* (S)-Lactate <=> Pyruvate. (S)-Lactate + NAD+ <=> Pyruvate + NADH + H+ (R00703, EC 1.1.1.27). Catalysed by L-lactate dehydrogenase: EGR_01010, EGR_02865, EGR_03412, EGR_11159.
* Ethanol <=> Acetaldehyde. Ethanol + NADP+ <=> Acetaldehyde + NADPH + H+ (R00746, EC 1.1.1.2). Catalysed by alcohol dehydrogenase (NADP+): EGR_03866.
* D-Glucose 1-phosphate <=> alpha-D-Glucose 6-phosphate (R00959, EC 5.4.2.2). Catalysed by phosphoglucomutase: EGR_06188; phosphoglucomutase / phosphopentomutase: EGR_08839.

Name of this pathway: Glycolysis / Gluconeogenesis - Echinococcus granulosus (hydatid tapeworm)
KEGG pathway egl00010
Class: Metabolism > Carbohydrate metabolism

Modules complete in this genome
* Glycolysis, core module involving three-carbon compounds (M00002)
* Gluconeogenesis, oxaloacetate => fructose-6P (M00003)
* Glycolysis (Embden-Meyerhof pathway), glucose => pyruvate (M00001)
* Pyruvate oxidation, pyruvate => acetyl-CoA (M00307)
